Pathway: Sulfur metabolism - Desulfuromonas versatilis
KEGG pathway dve00920
Organism: Desulfuromonas versatilis (Prokaryotes > Bacteria > Thermodesulfobacteriota > Desulfuromonas)
Derived from the reference map by orthology, which does not show that the pathway is active here.
Class: Metabolism > Energy metabolism

## Cysteine biosynthesis, serine => cysteine (module M00021, complete in this genome)
Step 1: L-Serine => O-Acetyl-L-serine. L-Serine + Acetyl-CoA <=> O-Acetyl-L-serine + CoA (R00586, EC 2.3.1.30). Catalysed by serine O-acetyltransferase: DESUT3_23470, cysE-1 (DESUT3_24320).
Step 2: O-Acetyl-L-serine + Hydrogen sulfide => L-Cysteine. O-Acetyl-L-serine + Hydrogen sulfide <=> L-Cysteine + Acetate (R00897, EC 2.5.1.47). Catalysed by cysteine synthase: cysK_2 (DESUT3_35850), cysK_1 (DESUT3_33980).

## Assimilatory sulfate reduction, sulfate => H2S (module M00176, partly present)
Step 1: Sulfate <=> Adenylyl sulfate. ATP + Sulfate <=> Diphosphate + Adenylyl sulfate (R00529, EC 2.7.7.4). Catalysed by bifunctional enzyme CysN/CysC: DESUT3_25670; sulfate adenylyltransferase subunit 2: cysD (DESUT3_25680).
Step 2: Adenylyl sulfate => 3'-Phosphoadenylyl sulfate. ATP + Adenylyl sulfate <=> ADP + 3'-Phosphoadenylyl sulfate (R00509, EC 2.7.1.25). Catalysed by bifunctional enzyme CysN/CysC: DESUT3_25670.
Step 3: 3'-Phosphoadenylyl sulfate => Sulfite. Thioredoxin + 3'-Phosphoadenylyl sulfate <=> Thioredoxin disulfide + Sulfite + Adenosine 3',5'-bisphosphate (R02021, EC 1.8.4.8). Catalysed by phosphoadenosine phosphosulfate reductase: apr (DESUT3_25690).
Step 4: Sulfite <=> Hydrogen sulfide. Reaction R00858 or R00859. No gene is listed for this step.

## Further reactions
3'-Phosphoadenylyl sulfate => Adenylyl sulfate. 3'-Phosphoadenylyl sulfate + H2O <=> Adenylyl sulfate + Orthophosphate (R00508, EC 3.1.3.7). Catalysed by bifunctional oligoribonuclease and PAP phosphatase NrnA: DESUT3_18990.
O-Succinyl-L-homoserine + Hydrogen sulfide => Succinate + L-Homocysteine. O-Succinyl-L-homoserine + Hydrogen sulfide <=> L-Homocysteine + Succinate (R01288, EC 2.5.1.48). Catalysed by cystathionine gamma-synthase: DESUT3_35880.
Methanethiol => Dimethyl sulfide. S-Adenosyl-L-methionine + Methanethiol <=> S-Adenosyl-L-homocysteine + Dimethyl sulfide (R11546, EC 2.1.1.334). Catalysed by methanethiol S-methyltransferase: DESUT3_18100.
Thiosulfate => Sulfite. Thiosulfate + Cyanide ion <=> Sulfite + Thiocyanate (R01931, EC 2.8.1.1). Catalysed by thiosulfate/3-mercaptopyruvate sulfurtransferase: DESUT3_16240.
Thiosulfate <=> Hydrogen sulfide + Sulfite. Thiosulfate + Menaquinol <=> Sulfite + Hydrogen sulfide + Menaquinone (R10149, EC 1.8.5.5). Catalysed by thiosulfate reductase / polysulfide reductase chain A: DESUT3_07870.
L-Homoserine => O-Succinyl-L-homoserine. Succinyl-CoA + L-Homoserine <=> CoA + O-Succinyl-L-homoserine (R01777, EC 2.3.1.46). Catalysed by homoserine O-acetyltransferase/O-succinyltransferase: metX (DESUT3_35900).

## Modules complete in this genome
Cysteine biosynthesis, serine => cysteine (M00021)
